Pathway: Bacterial secretion system - Acinetobacter baylyi
KEGG pathway aci03070
Organism: Acinetobacter baylyi (Prokaryotes > Bacteria > other Gammaproteobacteria > Acinetobacter)
Projected from a reference pathway through KEGG orthologs, so not all of it need apply to this organism.
Class: Environmental Information Processing > Membrane transport

Gram-negative bacteria secrete a wide range of proteins whose functions include biogenesis of organelles, such as pilli and flagella, nutrient acquisition, virulence, and efflux of drugs and other toxins. Six distinct secretion systems have been shown to mediate protein export through the inner and outer membranes of Gram-negative bacteria. These pathways are highly conserved throughout the Gram-negative bacterial species. In Gram-positive bacteria, secreted proteins are commonly translocated across the single membrane by the Sec pathway or the two-arginine (Tat) pathway.

Genes
* tolC (ACIAD0278): channel-tunnel spanning the outer membrane and periplasm segregation of daughter chromosomes [K12340]
* ACIAD0294: putative general secretion pathway protein [K02453]
* ACIAD0293: putative general secretion pathway protein [K02452]
* xcpS (ACIAD0411): general secretion pathway protein F [K02455]
* xcpT (ACIAD0412): general secretion pathway protein G [K02456]
* ACIAD2357: putative general secretion pathway protein G precursor [K02456]
* xcpV (ACIAD2356): general secretion pathway protein I precursor (PilD-dependent protein pddC) [K02458]
* xcpW (ACIAD2355): general secretion pathway protein J precursor (PilD-dependent protein pddD) [K02459]
* xcpX (ACIAD2354): general secretion pathway protein K [K02460]
* ACIAD1319: putative general secretion pathway protein L (GspL family) [K02461]
* xcpR (ACIAD3024): general secretion pathway protein E (Type II traffic warden ATPase) [K02454; EC 7.4.2.8]
* ACIAD2241: putative secretion pathway ATPase [K02454; EC 7.4.2.8]
* secD (ACIAD0588): preprotein translocase, IISP family, part of the channel [K03072]
* secF (ACIAD0587): preprotein translocase, IISP family, membrane subunit [K03074]
* secE (ACIAD0300): preprotein translocase IISP family, membrane subunit [K03073]
* secG (ACIAD0364): preprotein translocase IISP family, auxillary membrane component [K03075]
* secY (ACIAD3199): secretion protein [K03076]
* ACIAD0589: putative SecYEG protein translocase auxillary subunit (YajC) [K03210]
* oxaA (ACIAD3681): Inner membrane protein (IMP) integration factor; binds TM regions of nascent IMPs; required for Sec-independent IMP integration; associated with the Sec translocase [K03217]
* secA (ACIAD0648): preprotein translocase, secretion protein of IISP family [K03070; EC 7.4.2.8]
* ftsY (ACIAD2296): cell division protein [K03110]
* secB (ACIAD3122): molecular chaperone in protein export [K03071]
* ffh (ACIAD0839): 4.5S-RNP protein, GTP binding export factor, part of signal recognition particle with 4.5 RNA [K03106; EC 3.6.5.4]
* tatA (ACIAD0523): Sec-independent protein translocase protein [K03116]
* tatA (ACIAD1522): Sec-independent protein secretion pathway, translocase protein [K03116]
* tatB (ACIAD0522): Sec-independent protein translocase protein [K03117]
* tatB (ACIAD1521): Sec-independent protein secretion pathway, component B [K03117]
* tatC (ACIAD0521): Sec-independent protein translocase protein [K03118]
* tatC (ACIAD1520): Sec-independent protein secretion pathway, component C. [K03118]
* conserved hypothetical protein (ACIAD3115): putative VGR-related protein [K11904]
* conserved hypothetical protein (ACIAD3427): putative VGR-related protein [K11904]
* conserved hypothetical protein (ACIAD1788): putative VGR-related protein [K11904]
* conserved hypothetical protein (ACIAD2689): putative secretion system (EvpC) [K11903]
* conserved hypothetical protein (ACIAD2684): putative membrane protein [K11891]
* ACIAD2697: conserved hypothetical protein [K11892]
* ACIAD2694: putative ClpA/B-type chaperone [K11907]

Compounds on the reference map, across all species
ATP
